Organism: Brassica napus
Source: MapMan bin assignment (PLAZA 5.0)

Factor (4):
A06p28420, A09p07440, C03p65390, C09p08350

PES-BOP1-WDR12 (PeBoW) complex (9):
C03p29850, C03p07700, A03p25010, C04p06060, A03p06670, C04p06100, A05p05210, A05p05190, C02p07790

ARPF2-ARRS1 complex (11):
A01p31440, A03p21000, A04p29140, A05p08010, A07p08780, C01p40070, C03p24670, C03p24730, C04p09670, C04p66350, C07p13620

Factor (7):
C09p42410, A02p11600, C07p48580, C02p19350, C09p70260, A10p29890, A10p10270

Factor (6):
A01p24930, A06p18570, C01p31140, C02p35790, C05p13900, C08p24150

Regulatory GTPase (6):
A06p06930 A08p36740 A10p03140 C05p02910 C05p08410 C08p01410

Regulatory GTPase (3):
A06p01380 C06p08670 C06p14330

Factor (4):
A04p16150, A09p58230, C04p50630, C08p41530

Factor (4):
A09p36980, A08p25140, C03p75750, C05p28100

Factor (2):
A09p01120, C09p01200

Factor (5):
A01p32500, A03p42870, C03p52650, A05p26040, C01p41660

Factor (3):
C08p00260 C05p01490 A10p01520

Factor (3):
C02p02000, C09p72190, A10p31500

Factor (4):
A05p01680, C04p01940, A04p30810, C04p68230

Regulatory GTPase (5):
A03p35040, A05p41150, BNapus_Darmor_BZH_scaffold_109p00270, C03p42620, C05p60340

MapMan bin: Protein biosynthesis > ribosome biogenesis > large ribosomal subunit (LSU) > LSU processome > pre-60S ribosomal subunit nuclear assembly
Identifier: 17.1.2.2.1
Parent bin: Protein biosynthesis > ribosome biogenesis > large ribosomal subunit (LSU) > LSU processome
Child terms with annotated genes: Protein biosynthesis > ribosome biogenesis > large ribosomal subunit (LSU) > LSU processome > pre-60S ribosomal subunit nuclear assembly > assembly factor (SSF1) (4); Protein biosynthesis > ribosome biogenesis > large ribosomal subunit (LSU) > LSU processome > pre-60S ribosomal subunit nuclear assembly > PES-BOP1-WDR12 (PeBoW) complex (9); Protein biosynthesis > ribosome biogenesis > large ribosomal subunit (LSU) > LSU processome > pre-60S ribosomal subunit nuclear assembly > ARPF2-ARRS1 assembly complex (11); Protein biosynthesis > ribosome biogenesis > large ribosomal subunit (LSU) > LSU processome > pre-60S ribosomal subunit nuclear assembly > assembly factor (NLE) (7); Protein biosynthesis > ribosome biogenesis > large ribosomal subunit (LSU) > LSU processome > pre-60S ribosomal subunit nuclear assembly > assembly factor (RID3) (6); Protein biosynthesis > ribosome biogenesis > large ribosomal subunit (LSU) > LSU processome > pre-60S ribosomal subunit nuclear assembly > regulatory GTPase (NOG1) (6); Protein biosynthesis > ribosome biogenesis > large ribosomal subunit (LSU) > LSU processome > pre-60S ribosomal subunit nuclear assembly > regulatory GTPase (NUG2) (3); Protein biosynthesis > ribosome biogenesis > large ribosomal subunit (LSU) > LSU processome > pre-60S ribosomal subunit nuclear assembly > assembly factor (NOP4) (4); Protein biosynthesis > ribosome biogenesis > large ribosomal subunit (LSU) > LSU processome > pre-60S ribosomal subunit nuclear assembly > assembly factor (NSA1) (4); Protein biosynthesis > ribosome biogenesis > large ribosomal subunit (LSU) > LSU processome > pre-60S ribosomal subunit nuclear assembly > assembly factor (RPF1) (2); Protein biosynthesis > ribosome biogenesis > large ribosomal subunit (LSU) > LSU processome > pre-60S ribosomal subunit nuclear assembly > assembly factor (EBP2) (5); Protein biosynthesis > ribosome biogenesis > large ribosomal subunit (LSU) > LSU processome > pre-60S ribosomal subunit nuclear assembly > assembly factor (NOP16) (3); Protein biosynthesis > ribosome biogenesis > large ribosomal subunit (LSU) > LSU processome > pre-60S ribosomal subunit nuclear assembly > assembly factor (NOP15) (3); Protein biosynthesis > ribosome biogenesis > large ribosomal subunit (LSU) > LSU processome > pre-60S ribosomal subunit nuclear assembly > assembly factor (SMO4) (4); Protein biosynthesis > ribosome biogenesis > large ribosomal subunit (LSU) > LSU processome > pre-60S ribosomal subunit nuclear assembly > regulatory GTPase (NUG1/NSN1) (5)
